L-cysteine biosynthesis in Candidatus Magnetobacterium bavaricum

Class: Amino-acid biosynthesis. Proteins placed by automatic annotation (unreviewed entries).

Sub-pathway: L-cysteine from L-serine
Step 1 of 2: serine O-acetyltransferase (EC 2.3.1.30). Genes: cysS (MBAV_005420, A0A0F3GKI2)
  L-serine + acetyl-CoA = O-acetyl-L-serine + CoA [RHEA:24560]
